Adam15
Organism: Rattus norvegicus (translated from human by orthology)
Evidence: text mining, prediction, high-throughput screens or automatic expansion of pathway diagrams; not curated as such by hand
Identifier: Q9QYV0
Protein name: Disintegrin and metalloproteinase domain-containing protein 15

Text-mined or predicted regulation:
1. Igf1r (Insulin-like growth factor 1 receptor) acts on Adam15 [NetworKIN; PMID 17570479]
2. Sp1 (Transcription factor Sp1) induces transcription of Adam15 [ExTRI; PMID 21196774]
3. Transcription factors without a cited paper, each regulates transcription of Adam15: A0A8I5ZJF5, Klf1, Nrf1, Srebf2, Tfdp1 [ReMap, DoRothEA confidence D]; A0A8I5ZMQ8 [ENCODE-proximal, PAZAR, DoRothEA confidence D]; E2f4 [ARACNe-GTEx, PAZAR, DoRothEA confidence D]; Egr1, Foxp1, Tfap2c [PAZAR, DoRothEA confidence D]
4. Phosphorylation at Tyr737 by Igf1r [KEA; PMID 17570479]